Pathway: Oxidative phosphorylation - Anaerocolumna chitinilytica
KEGG pathway acht00190
Organism: Anaerocolumna chitinilytica (Prokaryotes > Bacteria > Clostridia > Anaerocolumna)
Derived from the reference map by orthology, which does not show that the pathway is active here.
Class: Metabolism > Energy metabolism

Genes
- bsdcttw_03310: NADH dehydrogenase [K03885; EC 1.6.5.9]
- atpA (bsdcttw_49380): V-type ATP synthase alpha chain [K02117; EC 7.1.2.2, 7.2.2.1]
- bsdcttw_49390: V-type ATP synthase subunit B [K02118]
- bsdcttw_49330: hypothetical protein [K02119]
- bsdcttw_49400: V-type ATP synthase subunit D [K02120]
- bsdcttw_49370: hypothetical protein [K02121]
- bsdcttw_49360: V-type ATP synthase subunit F [K02122]
- bsdcttw_49340: V-type ATP synthase subunit I [K02123]
- bsdcttw_49350: ATPase [K02124]
- bsdcttw_48710: manganese-dependent inorganic pyrophosphatase [K15986; EC 3.6.1.1]
- ppk (bsdcttw_10920): polyphosphate kinase [K00937; EC 2.7.4.1]
